L-lysine biosynthesis via DAP pathway in Pelodictyon luteolum DSM 273

Class: Amino-acid biosynthesis. Proteins placed by automatic annotation (unreviewed entries).

Sub-pathway: (S)-tetrahydrodipicolinate from L-aspartate
Step 1 of 4: aspartate kinase (EC 2.7.2.4). Genes: Plut_2060 (Q3B179)
  L-aspartate + ATP = 4-phospho-L-aspartate + ADP [RHEA:23776]
Step 1 of 4: aspartate kinase (EC 2.7.2.4); homoserine dehydrogenase (EC 1.1.1.3). Genes: Plut_1983 (Q3B1F6)
  L-aspartate + ATP = 4-phospho-L-aspartate + ADP [RHEA:23776]
  L-homoserine + NAD(+) = L-aspartate 4-semialdehyde + NADH + H(+) [RHEA:15757]
  L-homoserine + NADP(+) = L-aspartate 4-semialdehyde + NADPH + H(+) [RHEA:15761]
Step 2 of 4: aspartate-semialdehyde dehydrogenase (EC 1.2.1.11). Genes: asd (Plut_0277, Q3B666)
  L-aspartate 4-semialdehyde + phosphate + NADP(+) = 4-phospho-L-aspartate + NADPH + H(+) [RHEA:24284]

Sub-pathway: DL-2,6-diaminopimelate from LL-2,6-diaminopimelate
Step 1 of 1: diaminopimelate epimerase (EC 5.1.1.7). Genes: dapF (Plut_1977, Q3B1G2)
  (2S,6S)-2,6-diaminopimelate = meso-2,6-diaminopimelate [RHEA:15393]

Sub-pathway: L-lysine from DL-2,6-diaminopimelate
Step 1 of 1: diaminopimelate decarboxylase (EC 4.1.1.20). Genes: lysA (Plut_1348, Q3B374)
  meso-2,6-diaminopimelate + H(+) = L-lysine + CO2 [RHEA:15101]
